Regulon: Seita.1G099800 targets
Species: Setaria italica
Database: PlantRegMap
Method: promoter scan with the factor's binding motif, no further support

Genes with the motif in their promoter (273):
Seita.2G191100 Seita.1G099900 Seita.5G401600 Seita.1G165900 Seita.6G047000 Seita.4G289900 Seita.6G081700 Seita.6G130000 Seita.8G141200 Seita.4G261900 Seita.6G150500 Seita.8G081900 Seita.3G347100 Seita.9G094600 Seita.7G010800 Seita.1G196400 Seita.7G051200 Seita.9G029600 Seita.5G366400 Seita.8G093800 Seita.4G050000 Seita.3G029200 Seita.1G228600 Seita.9G177700 Seita.1G015800
Seita.2G247100 Seita.3G363700 Seita.4G061100 Seita.3G339400 Seita.1G181600 Seita.3G324300 Seita.4G014800 Seita.9G414400 Seita.6G078800 Seita.2G370300 Seita.9G270000 Seita.2G384600 Seita.2G081900 Seita.9G168600 Seita.2G422100 Seita.3G072600 Seita.4G002400 Seita.3G080200 Seita.1G354700 Seita.9G475800 Seita.5G082900 Seita.5G358900 Seita.9G420500 Seita.5G315800 Seita.8G130800
Seita.4G114500 Seita.5G427700 Seita.9G111300 Seita.9G444300 Seita.7G301300 Seita.2G308700 Seita.7G126100 Seita.9G026800 Seita.7G022700 Seita.2G147200 Seita.3G286100 Seita.7G151400 Seita.8G214100 Seita.5G138600 Seita.8G148300 Seita.1G338300 Seita.9G275800 Seita.5G086700 Seita.6G176900 Seita.1G250800 Seita.5G286000 Seita.6G154400 Seita.8G186800 Seita.3G288700 Seita.9G403100
Seita.9G310100 Seita.9G388100 Seita.1G102200 Seita.3G388400 Seita.1G033800 Seita.3G289000 Seita.7G113700 Seita.9G436100 Seita.2G109000 Seita.6G161700 Seita.7G007900 Seita.2G131000 Seita.8G197000 Seita.5G024000 Seita.2G060400 Seita.3G274200 Seita.2G271400 Seita.8G175200 Seita.7G321900 Seita.8G155000 Seita.6G205100 Seita.8G196600 Seita.2G046400 Seita.8G128600 Seita.9G039200
Seita.8G197200 Seita.4G137100 Seita.4G266900 Seita.9G305600 Seita.1G282000 Seita.7G333100 Seita.1G311400 Seita.7G172700 Seita.7G032700 Seita.3G116200 Seita.9G204800 Seita.8G139300 Seita.2G007000 Seita.3G212000 Seita.1G035300 Seita.4G123400 Seita.3G248100 Seita.1G214100 Seita.9G523000 Seita.1G288300 Seita.3G068000 Seita.5G260100 Seita.8G128500 Seita.7G335900 Seita.4G065800
Seita.7G289800 Seita.9G248800 Seita.2G308500 Seita.9G566200 Seita.5G159300 Seita.7G018300 Seita.4G285300 Seita.3G048500 Seita.3G049100 Seita.9G463500 Seita.5G275500 Seita.9G258000 Seita.5G199400 Seita.9G265500 Seita.8G199800 Seita.3G112800 Seita.2G084500 Seita.1G348800 Seita.2G253700 Seita.2G299800 Seita.6G107900 Seita.1G099800 Seita.5G069100 Seita.5G351700 Seita.7G272200
Seita.8G025800 Seita.3G257900 Seita.2G077100 Seita.2G104000 Seita.6G081800 Seita.2G197400 Seita.1G031300 Seita.9G056200 Seita.2G131800 Seita.1G236800 Seita.5G378700 Seita.4G063000 Seita.4G180500 Seita.5G121700 Seita.9G311700 Seita.2G247000 Seita.3G274500 Seita.9G197900 Seita.1G316100 Seita.5G260700 Seita.2G163800 Seita.6G061500 Seita.9G296100 Seita.3G227600 Seita.6G141700
Seita.9G351200 Seita.9G398000 Seita.6G194800 Seita.2G005100 Seita.4G226100 Seita.3G150500 Seita.9G195400 Seita.9G385900 Seita.9G512300 Seita.2G030600 Seita.4G065300 Seita.8G213600 Seita.7G108900 Seita.2G416900 Seita.4G195200 Seita.9G292500 Seita.2G146400 Seita.6G129500 Seita.8G057500 Seita.1G274100 Seita.5G268200 Seita.1G310100 Seita.8G196800 Seita.1G005600 Seita.1G348300
Seita.9G322800 Seita.9G292600 Seita.6G148300 Seita.5G334500 Seita.1G208800 Seita.9G166300 Seita.9G087400 Seita.3G045700 Seita.2G103800 Seita.7G126200 Seita.7G240200 Seita.6G214800 Seita.5G224000 Seita.1G148400 Seita.1G219600 Seita.5G350000 Seita.9G283100 Seita.1G289600 Seita.5G273600 Seita.3G027900 Seita.2G163200 Seita.5G310600 Seita.1G168400 Seita.9G218500 Seita.8G114300
Seita.9G350200 Seita.1G110200 Seita.3G025700 Seita.4G065200 Seita.8G214300 Seita.4G043100 Seita.3G130300 Seita.1G015700 Seita.1G329500 Seita.2G128300 Seita.1G016200 Seita.8G026800 Seita.9G024700 Seita.9G052200 Seita.4G169900 Seita.9G097800 Seita.9G328900 Seita.3G340900 Seita.8G129400 Seita.3G037100 Seita.3G366500 Seita.9G043700 Seita.9G316500 Seita.4G162700 Seita.2G378700
Seita.2G306200 Seita.3G349000 Seita.5G278200 Seita.2G015600 Seita.1G189300 Seita.5G178900 Seita.2G235900 Seita.2G174900 Seita.8G171700 Seita.7G063800 Seita.9G282800 Seita.4G128900 Seita.1G049100 Seita.6G060400 Seita.4G123700 Seita.4G059200 Seita.6G067700 Seita.5G134000 Seita.1G289100 Seita.6G202800 Seita.4G145400 Seita.4G243100 Seita.1G101800
